293424.15 (emmamglass/bacterialvaginosis_interactions): Reactions with no subsystem
Organism: uncultured Gardnerella sp.
108 reactions and 27 genes.
Gene identifiers with a prefix, such as gva:HMPREF0424_0185, appear to be sequence matches in KEGG and can belong to other species.

1. Glucose 6-Phosphate Dehydrogenase (G6P-A) (rxn35355_c), EC 1.1.1.49
   6-O-phosphonato-alpha-D-glucopyranose + NADP ⇌ NADPH + H+ + 6-phospho-D-glucono-1-5-lactone  (cytosol)
   Genes: gva:HMPREF0424_0185

2. tRNA-guanine:queuine tRNA-ribosyltransferase (rxn06485_c), EC 2.4.2.29
   Base Q + tRNA guanine ⇌ tRNA queuine + Guanine  (cytosol)
   Genes: gva:HMPREF0424_1343

3. dTDPglucose 4-epimerase (rxn32605_c), EC 5.1.3.2
   dTDPglucose ⇌ dTDP-galactose  (cytosol)
   Genes: gva:HMPREF0424_1119

4. N-Acetylmuramoyl-Ala amidohydrolase (rxn02875_c), EC 3.5.1.28
   N-Acetylmuramoyl-Ala + H2O ⇌ N-Acetyl-D-muramoate + L-Alanine  (cytosol)
   Genes: cth:Cthe_0605 or lagl:BEN83_03485 or aur:HMPREF9243_1865

5. aminopeptidase (met-ala) (rxn30247_c)
   L-met-L-ala + H2O ⇌ L-Alanine + L-Methionine  (cytosol)

6. aminopeptidase (ala-gln) (rxn30241_c)
   L-ala-L-gln + H2O ⇌ L-Alanine + L-Glutamine  (cytosol)

7. aminopeptidase (ala-his) (rxn30239_c)
   L-ala-L-his + H2O ⇌ L-Histidine + L-Alanine  (cytosol)

8. Protein biosynthesis (protein_rxn)
   0.5 L-Alanine + 0.25 L-Arginine + 0.5 L-Asparagine + 0.5 L-Aspartate + 0.05 L-Cysteine + 0.25 L-Glutamine + 0.5 L-Glutamate + 0.5 Glycine + 0.05 L-Histidine + 0.5 L-Isoleucine + 0.5 L-Leucine + 0.5 L-Lysine + 0.25 L-Methionine + 0.5 L-Phenylalanine + 0.25 L-Proline + 0.5 L-Serine + 0.5 L-Threonine + 0.05 L-Tryptophan + 0.25 L-Tyrosine + 0.5 L-Valine + H2O + 20 ATP → Protein biosynthesis + 20 ADP + 20 Phosphate  (cytosol)

9. Biomass Reaction (biomass_GmPos)
   0.4 Protein biosynthesis + 0.15 RNA transcription + 0.05 DNA replication + 0.05 Lipid + 0.2 Cell Wall polymer + 0.2 Cofactor Pool + 20 H2O + 20 ATP → Biomass + 20 ADP + 20 Phosphate  (cytosol)

10. aminopeptidase (ala-leu) (rxn30240_c)
   L-ala-L-leu + H2O ⇌ L-Alanine + L-Leucine  (cytosol)

11. aminopeptidase (gly-met) (rxn30244_c)
   gly-L-met + H2O ⇌ Glycine + L-Methionine  (cytosol)

12. aminopeptidase (gly-asn) (rxn30245_c)
   gly-L-asn + H2O ⇌ Glycine + L-Asparagine  (cytosol)

13. aldehyde dehydrogenase (aminoacetaldehyde, NAD) (rxn05735_c)
   Aminoacetaldehyde + H2O + NAD ⇌ NADH + Glycine + 2 H+  (cytosol)

14. Threonine dehydrogenase (rxn13847_c)
   Acetyl-CoA + Glycine + H2 → CoA + L-Threonine  (cytosol)

15. Os03g0599800 protein (rxn21936_c), EC 5.4.99.30
   UDP-L-arabinofuranose ⇌ UDP-L-arabinose  (cytosol)
   Genes: lacy:A4V08_23345 or gva:HMPREF0424_1179

16. ATP:N-acetyl-D-glucosamine 1-phosphotransferase (rxn15882_c), EC 2.7.1.162
   N-Acetyl-beta-D-glucosamine + ATP ⇌ 2-acetamido-2-deoxy-1-O-phosphonato-alpha-D-glucopyranose + ADP + H+  (cytosol)
   Genes: mro:MROS_1678

17. Fructokinase (rxn33497_c), EC 2.7.1.1, 2.7.1.4
   ATP + D-Fructose ⇌ ADP + H+ + D-fructose-6-phosphate  (cytosol)
   Genes: gva:HMPREF0424_0462

18. UTP:D-fructose-6-phosphate 1-phosphotransferase (rxn00556_c), EC 2.7.1.11
   UTP + D-fructose-6-phosphate ⇌ UDP + H+ + D-fructose-1,6-bisphosphate  (cytosol)

19. ATP:adenylylsulfate 3'-phosphotransferase (rxn03372_c), EC 2.7.1.25
   Adenylylselenate + ATP ⇌ 3'-Phosphoadenylylselenate + ADP + H+  (cytosol)
   Genes: pcay:FRD00_13355 or azt:TSH58p_03810 or bsym:CIT39_26695

20. rxn11637 (rxn11637_c)
   NADPH + 3'-Phosphoadenylylselenate ⇌ NADP + Adenosine 3-5-bisphosphate + H+ + Selenite  (cytosol)

21. 3'(2'),5'-BISPHOSPHATE-NUCLEOTIDASE-RXN (rxn32810_c), EC 3.1.3.7
   Adenosine 3-5-bisphosphate + H2O → Phosphate + AMP  (cytosol)
   Genes: gva:HMPREF0424_0442 or dal:Dalk_2742 or kst:KSMBR1_2007

22. Hydrogen-sulfide:ferredoxin oxidoreductase (rxn11987_c), EC 1.8.7.1
   3 H2O + Selenide + 6 Oxidizedferredoxin ⇌ 7 H+ + Selenite + 6 Reducedferredoxin  (cytosol)

23. Hydrogen selenide:NADP+ oxidoreductase (rxn06418_c), EC 1.8.1.2
   3 H2O + 3 NADPH + Selenide ⇌ 3 NADP + 10 H+ + Selenite  (cytosol)

24. O3-Acetyl-L-serine acetate-lyase (adding hydrogen sulfide) (rxn33241_c), EC 2.5.1.47, 2.5.1.49
   H2S2O3 + O-Acetyl-L-serine + trdrd ⇌ Acetate + Sulfite + L-Cysteine + H+ + trdox  (cytosol)
   Genes: gvg:HMPREF0421_21031 or pfla:Pflav_073950 or gva:HMPREF0424_0640

25. Hydrogen Sulfide Nadp Oxidoreductase (rxn31408_c)
   3 H2O + NADP + H2S ⇌ NADPH + 5 H+ + Sulfite  (cytosol)

26. biotin synthase (ala-L producing) (rxn10089_c)
   L-Cysteine + Dethiobiotin → L-Alanine + 2 H+ + BIOT  (cytosol)

27. Cofactor Pool (cofactor_rxn)
   0.005 ABEE + 0.005 Ca2+ + 0.005 Fe2+ + 0.005 BIOT + 0.005 PAN + 0.005 Pyridoxol + 0.005 Folate + 0.005 Nicotinamide + 0.005 Riboflavin + 0.005 Thiamin + 0.005 Co2+ + 0.005 Mn2+ + 0.005 Mg + 0.005 Na+ + 0.005 K+ + 0.005 Cl- + 0.005 Acetyl-CoA + 0.0005 CoA + 0.0005 FAD + 0.005 NAD + 0.005 NADH + 0.005 NADP + 0.005 NADPH + 0.005 ATP + 0.005 ADP + 0.5 Phosphate + 0.005 PPi + 0.005 GTP + 0.005 GDP → Cofactor Pool  (cytosol)

28. CTP:tRNA cytidylyltransferase (rxn16221_c), EC 2.7.7.72
   CTP + tRNA with a 3' cytidine ⇌ tRNA with a 3' CC + PPi + H+  (cytosol)
   Genes: chu:CHU_2535

29. ATP:tRNA adenylyltransferase (rxn16223_c), EC 2.7.7.72
   tRNA with a 3' CC + ATP ⇌ tRNA with a 3' CCA end + PPi + H+  (cytosol)
   Genes: chu:CHU_2535

30. (S)-2-Aceto-2-hydroxybutanoate pyruvate-lyase (carboxylating) (rxn31792_c), EC 2.2.1.6
   2-Oxobutyrate + 2-Hydroxyethyl-ThPP ⇌ 2-Aceto-2-hydroxybutanoate + TPP  (cytosol)
   Genes: gva:HMPREF0424_1043

31. (S)-2-Acetolactate pyruvate-lyase (carboxylating) (rxn34626_c), EC 2.2.1.6
   2-Hydroxyethyl-ThPP + Pyruvate ⇌ (2S)-2-hydroxy-2-methyl-3-oxobutanoate + TPP  (cytosol)
   Genes: gva:HMPREF0424_1043

32. 2-Acetolactate pyruvate-lyase (carboxylating) (rxn33391_c), EC 2.2.1.6
   Pyruvate + 2-Hydroxyethyl-ThPP ⇌ TPP + ALCTT  (cytosol)
   Genes: gva:HMPREF0424_1043

33. rxn44514_c
   (2R)-2,3-dihydroxy-3-methylbutanoate + NAD(P)+ ⇌ NADH-P-OR-NOP + H+ + (2S)-2-hydroxy-2-methyl-3-oxobutanoate  (cytosol)

34. Nitric Oxide,Nad(P)H:Oxygen Oxidoreductase (rxn20769_c), EC 1.14.12.17
   2 NO + 2 O2 + NADH-P-OR-NOP ⇌ 2 Nitrate + H+ + NAD(P)+  (cytosol)

35. 4-Aminobenzoate Hydroxylase (rxn18920_c), EC 1.14.13.27
   O2 + 2 H+ + ABEE + NADH-P-OR-NOP ⇌ H2O + CO2 + p-Aminophenol + NAD(P)+  (cytosol)

36. Lumped Isoleucine Synthesis (rxn33937_c), EC 1.1.1.86, 4.2.1.9
   NADPH + H+ + 2-Aceto-2-hydroxybutanoate ⇌ H2O + NADP + 3MOP  (cytosol)

37. Atp:L-Selenomethione S-Adenosyltransferase (rxn03264_c), EC 2.5.1.6
   H2O + ATP + Selenomethionine ⇌ Se-Adenosylselenomethionine + Phosphate + PPi + H+  (cytosol)
   Genes: gva:HMPREF0424_0913

38. biotin carboxylase (rxn34708_c), EC 6.3.4.14
   ATP + H2CO3 + Holo-[carboxylase] ⇌ Carboxybiotin-carboxyl-carrier protein + ADP + Phosphate + H+  (cytosol)
   Genes: gva:HMPREF0424_1199

39. Alpha-Amylase, Amy3, Putative / 1,4-Alpha-D-Glucan Glucanohydrolase, Putative (rxn31228_c), EC 3.2.1.1
   Starch ⇌ Dextrin  (cytosol)
   Genes: gva:HMPREF0424_1294

40. Monocarboxylic acid amide amidohydrolase (rxn06522_c), EC 3.5.1.4
   Monocarboxylic acid amide + H2O ⇌ Carboxylic acid + NH3  (cytosol)
   Genes: lagg:B0E33_10030

41. AcylCarrierProteinSynthase (rxn21132_c)
   H2O + CoA → Adenosine 3-5-bisphosphate + 2 H+ + Phosphopantetheine  (cytosol)

42. Fructoselysine Kinase (rxn08532_c)
   fructoselysine + ATP ⇌ fructoselysine Phosphate + ADP  (cytosol)

43. Fructoselysine phosphate deglycase (rxn08530_c)
   fructoselysine Phosphate + H2O ⇌ L-Lysine + H+ + D-glucose-6-phosphate  (cytosol)

44. Arginase (rxn30090_c)
   L-Arginine + H2O ⇌ 2,5-Diaminopentanoate + Urea  (cytosol)

45. rxn44864_c
   L-Tyrosine ⇌ Phenol + Dehydroalanine  (cytosol)

46. ribose-phosphate pyrophosphokinase (rxn11267_c)
   dATP + ribose-5-phosphate ⇌ H+ + PRPP + dAMP  (cytosol)

47. Nicotinate Nucleotide Pyrophosphate Phosphoribosyltransferase Carboxylating (rxn31437_c)
   H+ + 5 PRPP + 3 Quinolinate → 6 PPi + 13 CO + 3 Nicotinate ribonucleotide  (cytosol)

48. Phospholipase A1 (phosphatidylglycerol, n-C18:0) (periplasm) (rxn09142_c), EC 3.1.1.32
   Phosphatidylglycerol dioctadecanoyl + H2O ⇌ ocdca + 2-Acyl-sn-glycero-3-phosphoglycerol octadecanoyl + H+  (cytosol)

49. Lysophospholipase L2 (2-acylglycerophosphoglycerol, n-C18:0) (rxn08850_c), EC 3.1.1.5
   H2O + 2-Acyl-sn-glycero-3-phosphoglycerol octadecanoyl ⇌ H+ + ocdca + Glycerophosphoglycerol  (cytosol)

50. Lysophospholipase L1 (2-acylglycerophosphoglycerol, n-C16:0) (periplasm) (rxn08813_c), EC 3.1.1.5
   1-Acyl-sn-glycero-3-phosphoglycerol hexadecanoyl + H2O ⇌ Glycerophosphoglycerol + H+ + Palmitate  (cytosol)

51. Phospholipase A1 (phosphatidate, n-C16:0) (periplasm) (rxn09126_c), EC 3.1.1.32
   1,2-dihexadecanoyl-sn-glycerol 3-phosphate + H2O ⇌ 2-hexadecanoyl-sn-glycerol 3-phosphate + H+ + Palmitate  (cytosol)

52. Lysophospholipase L2 (2-acylglycerophosphotidate, n-C16:0) (rxn08820_c), EC 3.1.1.5
   H2O + 2-hexadecanoyl-sn-glycerol 3-phosphate ⇌ 2 H+ + Glycerol-3-phosphate + Palmitate  (cytosol)

53. Phosphatidylglycerol synthase (n-C14:0) (rxn09109_c), EC 2.7.8.5
   CDP-1,2-ditetradecanoylglycerol + Glycerol-3-phosphate ⇌ Phosphatidylglycerophosphate ditetradecanoyl + CMP  (cytosol)

54. Lipid composition (lipid_rxn)
   0.005 Phosphatidylglycerophosphate dihexadecanoyl + 0.005 Diglucosyl-1,2 dipalmitoylglycerol + 0.005 Monoglucosyl-1,2 dipalmitoylglycerol + 0.005 Phosphatidylglycerophosphate ditetradecanoyl + 0.005 Phosphatidylglycerol dioctadecanoyl + 0.005 Diglucosyl-1,2 dimyristoylglycerol + 0.005 Monoglucosyl-1,2 dimyristoylglycerol → Lipid  (cytosol)

55. glycerol-3-phosphate acyltransferase (C14:0) (rxn08547_c), EC 2.3.1.15
   Glycerol-3-phosphate + Myristoyl-ACP ⇌ ACP + 1-tetradecanoyl-sn-glycerol 3-phosphate  (cytosol)

56. 1-tetradecanoyl-sn-glycerol 3-phosphate O-acyltransferase (n-C14:0) (rxn08084_c), EC 2.3.1.51
   1-tetradecanoyl-sn-glycerol 3-phosphate + H+ + Myristoyl-ACP ⇌ 1,2-ditetradecanoyl-sn-glycerol 3-phosphate + ACP  (cytosol)

57. acyl-[acyl-carrier-protein] synthetase  (n-C8:0) (rxn08022_c), EC 6.2.1.20, 6.2.1.47
   octanoate + ATP + ACP ⇌ PPi + AMP + H+ + Octanoyl-ACP  (cytosol)

58. diacylglycerol kinase (n-C14:0) (rxn08295_c), EC 2.7.1.107
   1,2-Diacyl-sn-glycerol ditetradecanoyl + ATP ⇌ ADP + 1,2-ditetradecanoyl-sn-glycerol 3-phosphate  (cytosol)

59. CDP-Diacylglycerol pyrophostatase (n-C14:0) (rxn08200_c), EC 3.6.1.26
   CDP-1,2-ditetradecanoylglycerol + H2O ⇌ CMP + H+ + 1,2-ditetradecanoyl-sn-glycerol 3-phosphate  (cytosol)

60. Phospholipase A2 (phosphatidylglycerol, n-C16:0) (periplasm) (rxn09161_c), EC 3.1.1.4
   Phosphatidylglycerol dihexadecanoyl + H2O ⇌ H+ + Palmitate + 1-Acyl-sn-glycero-3-phosphoglycerol hexadecanoyl  (cytosol)

61. protoporphyrinogen oxidase anaerobic (rxn13893_c)
   ProtoporphyrinogenIX ⇌ 6 H+ + Protoporphyrin  (cytosol)

62. Protoporphyrinogen oxidase (rxn28460_c), EC 1.3.3.4
   3 O2 + 6 H+ + ProtoporphyrinogenIX ⇌ 6 H2O + Protoporphyrin  (cytosol)

63. (E)-Octaprenyl-Diphosphate:Isopentenyl-Diphosphate Octaprenyltranstransferase (rxn05028_c), EC 2.5.1.-, 2.5.1.84, 2.5.1.85
   Farnesylfarnesylgeraniol + Isopentenyldiphosphate → Solanesyl diphosphate + PPi + H+  (cytosol)

64. OPPSYN-RXN (rxn38904_c), EC 2.5.1.-
   Isopentenyldiphosphate + Solanesyl diphosphate → PPi + H+ + (2E,6E,10E,14E,18E,22E,26E,30E,34E)-3,7,11,15,19,23,27,31,35,39-decamethyltetraconta-2,6,10,14,18,22,26,30,34,38-decaen-1-yl diphosphate  (cytosol)

65. undecaprenyl-diphosphate synthase (rxn30322_c)
   (2E,6E,10E,14E,18E,22E,26E,30E,34E)-3,7,11,15,19,23,27,31,35,39-decamethyltetraconta-2,6,10,14,18,22,26,30,34,38-decaen-1-yl diphosphate + Isopentenyldiphosphate → PPi + H+ + Bactoprenyl diphosphate  (cytosol)

66. undecaprenyl-diphosphate synthase (rxn30323_c)
   (E,E,E,E,E,E,E,Z,Z) Decaprenyl diphosphate + Isopentenyldiphosphate ⇌ PPi + H+ + Bactoprenyl diphosphate  (cytosol)

67. Teichoic acid biosynthesis (teichoicacid_rxn)
   N-Acetyl-beta-D-mannosaminyl-1,4-N-acetyl-D- glucosaminyldiphosphoundecaprenol + CDPglycerol → Teichoic acid + CMP  (cytosol)

68. Gram positive cell wall biosynthesis (GmPos_cellwall)
   1.5 generic peptidoglycan (mass) + 0.05 Teichoic acid → Cell Wall polymer  (cytosol)

69. Malonyl Coa 4 Coumaroyl Coa Malonyltransferase Cyclizing (rxn31420_c)
   38 H+ + 31 Malonyl-CoA + 27 4-Coumaroyl-CoA ⇌ 21 Isosalipurpol + 58 CoA + 21 CO2  (cytosol)

70. UDP-N-acetylmuramate:L-alanyl-gamma-D-glutamyl-meso-diaminopimelate-D-alanine ligase (rxn09360_c)
   L-alanine-D-glutamate-meso-2,6-diaminoheptanedioate-D-alanine + ATP + UDP-MurNAc ⇌ UDP-N-acetylmuramoyl-L-alanyl-D-gamma-glutamyl-meso-2,6-diaminopimelate-D-alanine + ADP + Phosphate + H+  (cytosol)

71. UDP-N-acetylmuramoyl-L-alanyl-D-gamma-glutamyl-meso-2,6-diaminopimelate-D-alanine L,D-carboxypeptidase (rxn09359_c)
   UDP-N-acetylmuramoyl-L-alanyl-D-gamma-glutamyl-meso-2,6-diaminopimelate-D-alanine + H2O ⇌ D-Alanine + UDP-N-acetylmuramoyl-L-alanyl-D-gamma-glutamyl-meso-2-6-diaminopimelate  (cytosol)

72. fatty-acid--CoA ligase (n-C24:0), peroxisomal (rxn09446_c)
   ATP + CoA + tetracosanoate → Lignoceroyl-CoA + PPi + AMP + H+  (cytosol)

73. fatty acid oxidation (tetradecansoyl-CoA), peroxisomal (rxn09463_c)
   3 H2O + 3 NAD + 3 O2 + 3 CoA + Lignoceroyl-CoA ⇌ 3 NADH + 3 Acetyl-CoA + 3 H2O2 + 3 H+ + strcoa  (cytosol)

74. Fatty acid oxidation (double bond on odd num. carbon), peroxisomal (rxn09471_c)
   Tetradecenoyl-CoA + 6 H2O + 6 NAD + 5 O2 + 6 CoA ⇌ 6 NADH + 7 Acetyl-CoA + 5 H2O2 + 7 H+  (cytosol)

75. Lumped Ornithine Synthesis (rxn33990_c), EC 1.2.1.38, 2.3.1.11, 2.6.1.11
   H2O + ATP + NADPH + Acetyl-CoA + 2 L-Glutamate → NADP + ADP + Phosphate + CoA + 2-Oxoglutarate + Acetate + 2,5-Diaminopentanoate  (cytosol)

76. Fatty acid oxidation (double bond on odd num. carbon), peroxisomal (rxn09467_c)
   Octadecenoyl-CoA + 8 H2O + 8 NAD + 7 O2 + 8 CoA ⇌ 8 NADH + 9 Acetyl-CoA + 7 H2O2 + 9 H+  (cytosol)

77. stearoyl-CoA desaturase (n-C18:0CoA -> n-C18:1CoA) (rxn09458_c)
   NADPH + O2 + 2 H+ + strcoa ⇌ 2 H2O + NADP + Octadecenoyl-CoA  (cytosol)

78. rxn41564_c
   Phosphate + Phosphoenolpyruvate + H+ ⇌ PPi + Pyruvate  (cytosol)

79. Aldehyde Dehydrogenase [Nad(P)+] (rxn36496_c), EC 1.2.1.5
   NADPH + octanoate → alpha-Tolualdehyde + H2O + NADP + 6 H+  (cytosol)

80. Peptidoglycan synthesis (peptidoglycan_rxn)
   Undecaprenyl-diphospho-N-acetylmuramoyl-(N-acetylglucosamine)-L-alanyl-gamma-D-glutamyl-L-lysyl-D-alanyl-D-alanine + Undecaprenyl-diphospho-N-acetylmuramoyl--N-acetylglucosamine-L-ala-D-glu-meso-2-6-diaminopimeloyl-D-ala-D-ala + 4 ATP + H2O → generic peptidoglycan (mass) + Bactoprenyl diphosphate + 0.5 D-Alanine + 4 ADP + 4 Phosphate  (cytosol)

81. Sodium Pump (rxn18910_c), EC 3.6.3.9, 7.2.2.l
   2 K+ [extracellular] + 3 Na+ [extracellular] + H2O [extracellular] + ATP [cytosol] ⇌ 2 K+ [cytosol] + 3 Na+ [cytosol] + ADP [cytosol] + Phosphate [cytosol] + H+ [cytosol]

82. 5',5'''-P-1,P-4-tetraphosphate phosphorylase (rxn12854_c)
   ADP + GTP + H+ ⇌ H2O + Phosphate + AppppA  (cytosol)

83. DNA replication (dna_rxn)
   dATP + 0.5 dCTP + TTP + 0.5 dGTP + 4 ATP + H2O → DNA replication + 4 ADP + 4 Phosphate + PPi  (cytosol)

84. NAD kinase (GTP) (rxn10056_c), EC 2.7.1.23
   NAD + GTP ⇌ NADP + GDP + H+  (cytosol)

85. diacylglycerol kinase (n-C16:0) (rxn34879_c), EC 2.7.1.107
   1,2-Diacyl-sn-glycerol dihexadecanoyl + ATP ⇌ ADP + 1,2-dihexadecanoyl-sn-glycerol 3-phosphate  (cytosol)

86. myristoyl-UDP-glucosyltransferase (monoglucosyl) (rxn10281_c)
   UDP-glucose + 1,2-Diacyl-sn-glycerol ditetradecanoyl ⇌ UDP + Monoglucosyl-1,2 dimyristoylglycerol  (cytosol)

87. myristoyl-UDP-glucosyltransferase (diglucosyl) (rxn10272_c)
   Monoglucosyl-1,2 dimyristoylglycerol + UDP-glucose ⇌ Diglucosyl-1,2 dimyristoylglycerol + UDP  (cytosol)

88. aminopeptidase (pro-gly) (rxn08133_c), EC 3.4.11.2
   L-Prolinylglycine + H2O → Glycine + 2 H+ + L-Proline  (cytosol)

89. NTPase (rxn38902_c), EC 3.6.1.15
   H2O + dGTP ⇌ ADP + Phosphate + H+  (cytosol)

90. palmitoyl-UDP-glucosyltransferase (monoglucosyl) (rxn10280_c)
   UDP-glucose + 1,2-Diacyl-sn-glycerol dihexadecanoyl ⇌ UDP + Monoglucosyl-1,2 dipalmitoylglycerol  (cytosol)

91. palmitoyl-UDP-glucosyltransferase (diglucosyl) (rxn10271_c)
   UDP-glucose + Monoglucosyl-1,2 dipalmitoylglycerol ⇌ UDP + Diglucosyl-1,2 dipalmitoylglycerol  (cytosol)

92. Vanillin: NAD oxidoreductase (34dhbald) (rxn12681_c), EC 1.2.1.67
   H2O + NAD + Protocatechualdehyde ⇌ Protocatechuate + NADH + 2 H+  (cytosol)

93. RNA transcription (rna_rxn)
   0.5 CTP + 0.5 UTP + 2 ATP + 0.5 GTP + H2O → RNA transcription + 2 ADP + 2 Phosphate + PPi  (cytosol)

94. p-coumaroyl-CoA:caffeoyl-CoA 3-hydroxylase (rxn31906_c)
   H2O + 4-Coumaroyl-CoA → Caffeoyl-CoA + 2 H+  (cytosol)

95. rxn04370 (rxn04370_c)
   3 H+ + 3 Malonyl-CoA + Caffeoyl-CoA → 4 CoA + 3 CO2 + Eriodictyol  (cytosol)

96. phosphatidylglycerol phosphate phosphatase (n-C16:0) (rxn09104_c), EC 3.1.3.27
   H2O + Phosphatidylglycerophosphate dihexadecanoyl ⇌ Phosphate + H+ + Phosphatidylglycerol dihexadecanoyl  (cytosol)

97. Decaprenyl diphosphate synthase (rxn39069_c)
   Farnesyldiphosphate + 7 Isopentenyldiphosphate ⇌ 7 PPi + 7 H+ + (E,E,E,E,E,E,E,Z,Z) Decaprenyl diphosphate  (cytosol)

98. rxn41598_c, EC 1.18.6.2
   40 H2O + 40 ATP + N2 + 12 Reduced-ferredoxins ⇌ 40 ADP + 40 Phosphate + 2 NH3 + 26 H+ + 3 H2 + 12 Oxidized-ferredoxins  (cytosol)

99. nitrogenase (rxn10580_c)
   32 H2O + 32 ATP + N2 + 8 ferredoxin (reduced) 2[4Fe-4S] ⇌ 32 ADP + 32 Phosphate + 2 NH3 + 22 H+ + H2 + 8 ferredoxin (oxidized) 2[4Fe-4S]  (cytosol)

100. indolepyruvate ferredoxin oxidoreductase (phenylpyvurate) (rxn10562_c)
   2 ferredoxin (oxidized) 2[4Fe-4S] + CoA + Phenylpyruvate ⇌ 2 ferredoxin (reduced) 2[4Fe-4S] + CO2 + H+ + Phenylacetyl-CoA  (cytosol)

101. Utp-Monosaccharide-1-Phosphate Uridylyltransferase (rxn35670_c), EC 2.7.7.64
   UTP + N-Acetyl-D-glucosamine1-phosphate ⇌ PPi + UDP-N-acetyl-D-mannosamine  (cytosol)

102. Urishiol Oxidase (rxn39004_c), EC 1.10.3.2
   O2 + 4 Catechol + Quinol → 2 H2O + H+ + 5 (4-hydroxyphenyl)oxidanyl  (cytosol)

103. Methenyltetrahydrofolate cyclohydrolase (rxn34053_c), EC 3.5.4.9
   H2O + 5-Methyltetrahydrofolate → 4 H+ + 10-Formyltetrahydrofolate  (cytosol)

104. Cyanoglycoside glucohydrolase (rxn32425_c), EC 3.2.1.21
   Cyanoglycoside + H2O ⇌ Cyanohydrin + D-Glucose  (cytosol)
   Genes: now:GBF35_11770

105. B-Galactosidase (rxn29965_c), EC 3.2.1.108, 3.2.1.23
   Galactose + D-Glucose → LACT + H2O  (cytosol)
   Genes: bbp:BBPR_0482

106. UDPglucose:(S)-4-hydroxymandelonitrile beta-D-glucosyltransferase (rxn32733_c), EC 2.4.1.178, 2.4.1.63, 2.4.1.85
   UDP-glucose + Cyanohydrin ⇌ UDP + Cyanoglycoside  (cytosol)

107. UDP-D-glucuronate pyrophosphohydrolase (periplasm) (rxn09355_c), EC 3.6.1.45
   UDPglucuronate + H2O ⇌ D-Glucuronate 1-phosphate + H+ + UMP  (cytosol)

108. UTP:1-phospho-alpha-D-glucuronate uridylyltransferase (rxn01006_c)
   D-Glucuronate 1-phosphate + UTP ⇌ PPi + H+ + UDPglucuronate  (cytosol)